# Phenylalanine, tyrosine and tryptophan biosynthesis - Pseudalgibacter alginicilyticus
KEGG pathway ahz00400
Organism: Pseudalgibacter alginicilyticus (Prokaryotes > Bacteria > Bacteroidota > Pseudalgibacter)
Derived from the reference map by orthology, which does not show that the pathway is active here.
Class: Metabolism > Amino acid metabolism

[Tryptophan biosynthesis, chorismate => tryptophan (module M00023, complete in this genome)]
1) Chorismate => Anthranilate. Chorismate + Ammonia <=> Anthranilate + Pyruvate + H2O (R00985, EC 4.1.3.27). Catalysed by anthranilate synthase component I: APS56_14960; anthranilate synthase component II: APS56_14955. Alternatively: Chorismate + L-Glutamine <=> Anthranilate + Pyruvate + L-Glutamate (R00986, EC 4.1.3.27). Catalysed by anthranilate synthase component I: APS56_14960; anthranilate synthase component II: APS56_14955.
2) Anthranilate <=> N-(5-Phospho-D-ribosyl)anthranilate. N-(5-Phospho-D-ribosyl)anthranilate + Diphosphate <=> Anthranilate + 5-Phospho-alpha-D-ribose 1-diphosphate (R01073, EC 2.4.2.18). Catalysed by anthranilate phosphoribosyltransferase: APS56_14950.
3) N-(5-Phospho-D-ribosyl)anthranilate <=> 1-(2-Carboxyphenylamino)-1-deoxy-D-ribulose 5-phosphate (R03509, EC 5.3.1.24). Catalysed by phosphoribosylanthranilate isomerase: APS56_14940.
4) 1-(2-Carboxyphenylamino)-1-deoxy-D-ribulose 5-phosphate <=> Indoleglycerol phosphate. 1-(2-Carboxyphenylamino)-1-deoxy-D-ribulose 5-phosphate <=> Indoleglycerol phosphate + CO2 + H2O (R03508, EC 4.1.1.48). Catalysed by indole-3-glycerol phosphate synthase: APS56_14945.
5) Indoleglycerol phosphate <=> L-Tryptophan. L-Serine + Indoleglycerol phosphate <=> L-Tryptophan + D-Glyceraldehyde 3-phosphate + H2O (R02722, EC 4.2.1.20). Catalysed by tryptophan synthase alpha chain: APS56_14930; tryptophan synthase beta chain: APS56_12435, APS56_14935.

[Shikimate pathway, phosphoenolpyruvate + erythrose-4P => chorismate (module M00022, partly present)]
1) Phosphoenolpyruvate + D-Erythrose 4-phosphate => 2-Dehydro-3-deoxy-D-arabino-heptonate 7-phosphate. Reaction R01826. No gene is listed for this step.
2) 2-Dehydro-3-deoxy-D-arabino-heptonate 7-phosphate => 3-Dehydroquinate. 2-Dehydro-3-deoxy-D-arabino-heptonate 7-phosphate <=> 3-Dehydroquinate + Orthophosphate (R03083, EC 4.2.3.4). Catalysed by 3-dehydroquinate synthase: APS56_02085.
3) 3-Dehydroquinate <=> 3-Dehydroshikimate. 3-Dehydroquinate <=> 3-Dehydroshikimate + H2O (R03084, EC 4.2.1.10). Catalysed by 3-dehydroquinate dehydratase II: APS56_03305.
4) 3-Dehydroshikimate <=> Shikimate. Reaction R02413. No gene is listed for this step.
5) Shikimate => Shikimate 3-phosphate. ATP + Shikimate <=> ADP + Shikimate 3-phosphate (R02412, EC 2.7.1.71). Catalysed by shikimate kinase: APS56_04065.
6) Shikimate 3-phosphate <=> 5-O-(1-Carboxyvinyl)-3-phosphoshikimate. Phosphoenolpyruvate + Shikimate 3-phosphate <=> Orthophosphate + 5-O-(1-Carboxyvinyl)-3-phosphoshikimate (R03460, EC 2.5.1.19). Catalysed by 3-phosphoshikimate 1-carboxyvinyltransferase: APS56_07275.
7) 5-O-(1-Carboxyvinyl)-3-phosphoshikimate => Chorismate. 5-O-(1-Carboxyvinyl)-3-phosphoshikimate <=> Chorismate + Orthophosphate (R01714, EC 4.2.3.5). Catalysed by chorismate synthase: APS56_02345.

[Phenylalanine biosynthesis, chorismate => phenylpyruvate => phenylalanine (module M00024, partly present)]
1) Chorismate <=> Prephenate (R01715, EC 5.4.99.5). Catalysed by chorismate mutase: APS56_07310.
2) Prephenate => Phenylpyruvate. Prephenate <=> Phenylpyruvate + H2O + CO2 (R01373, EC 4.2.1.51). Catalysed by prephenate dehydratase: APS56_07325.
3) Phenylpyruvate <=> L-Phenylalanine. L-Phenylalanine + 2-Oxoglutarate <=> Phenylpyruvate + L-Glutamate (R00694, EC 2.6.1.1, 2.6.1.9). Catalysed by aspartate aminotransferase: APS56_08285, APS56_14770; histidinol-phosphate aminotransferase: APS56_01940.

[Tyrosine biosynthesis, chorismate => HPP => tyrosine (module M00025, partly present)]
1) Chorismate <=> Prephenate. Reaction R01715 (APS56_07310), as in step 1 of module M00024.
2) Prephenate <=> 3-(4-Hydroxyphenyl)pyruvate. Prephenate + NAD+ <=> 3-(4-Hydroxyphenyl)pyruvate + CO2 + NADH + H+ (R01728, EC 1.3.1.12). Catalysed by prephenate dehydrogenase: APS56_07315.
3) 3-(4-Hydroxyphenyl)pyruvate <=> L-Tyrosine. L-Tyrosine + 2-Oxoglutarate <=> 3-(4-Hydroxyphenyl)pyruvate + L-Glutamate (R00734, EC 2.6.1.1, 2.6.1.9). Catalysed by aspartate aminotransferase: APS56_08285, APS56_14770; histidinol-phosphate aminotransferase: APS56_01940.

[Further reactions]
L-Arogenate => L-Phenylalanine. L-Arogenate <=> L-Phenylalanine + H2O + CO2 (R00691, EC 4.2.1.51). Catalysed by prephenate dehydratase: APS56_07325.
Indoleglycerol phosphate <=> Indole. Indoleglycerol phosphate <=> Indole + D-Glyceraldehyde 3-phosphate (R02340, EC 4.2.1.20). Catalysed by tryptophan synthase alpha chain: APS56_14930; tryptophan synthase beta chain: APS56_12435, APS56_14935.
Indole => L-Tryptophan. L-Serine + Indole <=> L-Tryptophan + H2O (R00674, EC 4.2.1.20). Catalysed by tryptophan synthase alpha chain: APS56_14930; tryptophan synthase beta chain: APS56_12435, APS56_14935.

[Modules complete in this genome]
Tryptophan biosynthesis, chorismate => tryptophan (M00023)
